Organism: Rattus norvegicus (translated from human by orthology)

Regulation collected from pathway and interaction resources:
1. Binding partners, no direction known: Xrcc6 [HPRD, SPIKE; PMID 16169070]

Target: A6KSU3
Identifier: A6KSU3